One subsystem of 16bestgem Undaria pinnatifida, a genome-scale metabolic model of Undaria pinnatifida: 6 reactions and 18 genes.

1. RXN-17485
   2 H2O + 3,8-divinyl protochlorophyllide a + 2 a reduced ferredoxin [iron-sulfur] cluster + 2 ATP → chlorophyllide a2 + 2 an oxidized ferredoxin [iron-sulfur] cluster + 2 ADP + 2 phosphate  (cytosol)
   Genes: predicted_A_nodosum_M_contig2489_40_1_vs_UNPIN3877;predicted_A_nodosum_M_contig229_31_1_vs_UNPIN3877;predicted_P_fluviatile_contig89_14987_1_vs_UNPIN3877;predicted_E_siliculosus_1a_M_contig101_678_1_vs_UNPIN3877;predicted_E_crouaniorum_2c_M_contig203_6045_1_vs_UNPIN3877;predicted_P_fluviatile_contig89_14947_1_vs_UNPIN3877;predicted_F_serratus_M_contig5185_15185_1_vs_UNPIN3877;predicted_Ecto_sp6_S_contig202_6368_1_vs_UNPIN3877;predicted_E_crouaniorum_2c_M_contig209_6050_1_vs_UNPIN3877;predicted_D_dichotoma_M_contig2075_6733_1_vs_UNPIN3877;predicted_Ecto_sp6_S_contig177_5080_1_vs_UNPIN3877;predicted_D_herbacea_M_contig1022_487_1_vs_UNPIN3877;predicted_E_siliculosus_1a_M_contig12_2017_1_vs_UNPIN3877;predicted_P_fluviatile_contig89_14948_1_vs_UNPIN3877;predicted_P_fluviatile_contig89_14949_1_vs_UNPIN3877;predicted_E_fasciculatus_M_contig203_6735_1_vs_UNPIN3877;predicted_C_linearis_contig176_4136_1_vs_UNPIN3877;predicted_P_fluviatile_contig89_14998_1_vs_UNPIN3877;predicted_E_fasciculatus_M_contig203_6765_1_vs_UNPIN3877;predicted_A_nodosum_M_contig2489_13_1_vs_UNPIN3877;predicted_D_dichotoma_M_contig2075_6720_1_vs_UNPIN3877;predicted_S_ischiensis_contig110_2400_1_vs_UNPIN3877;predicted_C_linearis_contig159_3538_1_vs_UNPIN3877;predicted_P_fluviatile_contig89_14997_1_vs_UNPIN3877;predicted_C_linearis_contig152_3447_1_vs_UNPIN3877

2. Uroporphyrinogen-III carboxy-lyase
   uroporphyrinogen-III + 4 H+ → coproporphyrinogen III + 4 CO2  (cytosol)
   Genes: (UNPIN0014CG0330) or (UNPIN0113CG0300) or (UNPIN0752CG0040) or (UNPIN0113CG0340)

3. Coproporphyrinogen:oxygen oxidoreductase(decarboxylating)
   coproporphyrinogen III + dioxygen + 2 H+ → protoporphyrinogen IX + 2 CO2 + 2 H2O  (cytosol)
   Genes: predicted_Ecto_sp6_S_contig35_10325_1_vs_LG00;predicted_E_siliculosus_1a_M_contig25_7740_1_vs_LG26;predicted_C_linearis_contig111_1497_1_vs_LG26;predicted_E_fasciculatus_M_contig47_13573_1_vs_LG00;predicted_S_promiscuus_M_contig22_6479_1_vs_LG00;predicted_C_linearis_contig21_5490_1_vs_LG00;predicted_E_crouaniorum_2c_M_contig3_9193_1_vs_LG00;predicted_E_fasciculatus_M_contig158_4333_1_vs_LG26;predicted_E_crouaniorum_2c_M_contig22_6719_1_vs_LG26;predicted_S_promiscuus_M_contig21_6280_1_vs_LG26;predicted_S_latissima_F_contig89_16737_1_vs_LG26;predicted_E_siliculosus_1a_M_contig58_13593_1_vs_LG00;predicted_Ecto_sp6_S_contig142_3728_1_vs_LG26

4. Protoporphyrinogen-IX:oxygen oxidoreductase
   protoporphyrinogen IX + 3 dioxygen → protoporphyrin IX + 3 hydrogen peroxide  (cytosol)
   Genes: (UNPIN1324CG0020 and UNPIN1324CG0030 and UNPIN1324CG0010 and UNPIN0320CG0140 and UNPIN0522CG0080 and UNPIN0522CG0090) or (UNPIN0014CG0220)

5. Mg-protoporphyrin IX magnesium-lyase
   ATP + protoporphyrin IX + Mg2+ + H2O → 3 H+ + Mg-protoporphyrin + phosphate + ADP  (cytosol)
   Genes: (UNPIN0054CG0100) or (UNPIN0031CG0130) or (UNPIN0484CG0140) or (UNPIN0186CG0070)

6. S-adenosyl-L-methionine:magnesium-protoporphyrin-IX
   S-adenosyl-L-methionine + Mg-protoporphyrin → S-adenosyl-L-homocysteine + magnesium-protoporphyrin IX 13-monomethyl ester  (cytosol)
   Genes: UNPIN1236CG0010

Genes: UNPIN1324CG0020, UNPIN1324CG0030, UNPIN1324CG0010, UNPIN0320CG0140, UNPIN0522CG0080, UNPIN0522CG0090, UNPIN0014CG0220, predicted_A_nodosum_M_contig2489_40_1_vs_UNPIN3877;predicted_A_nodosum_M_contig229_31_1_vs_UNPIN3877;predicted_P_fluviatile_contig89_14987_1_vs_UNPIN3877;predicted_E_siliculosus_1a_M_contig101_678_1_vs_UNPIN3877;predicted_E_crouaniorum_2c_M_contig203_6045_1_vs_UNPIN3877;predicted_P_fluviatile_contig89_14947_1_vs_UNPIN3877;predicted_F_serratus_M_contig5185_15185_1_vs_UNPIN3877;predicted_Ecto_sp6_S_contig202_6368_1_vs_UNPIN3877;predicted_E_crouaniorum_2c_M_contig209_6050_1_vs_UNPIN3877;predicted_D_dichotoma_M_contig2075_6733_1_vs_UNPIN3877;predicted_Ecto_sp6_S_contig177_5080_1_vs_UNPIN3877;predicted_D_herbacea_M_contig1022_487_1_vs_UNPIN3877;predicted_E_siliculosus_1a_M_contig12_2017_1_vs_UNPIN3877;predicted_P_fluviatile_contig89_14948_1_vs_UNPIN3877;predicted_P_fluviatile_contig89_14949_1_vs_UNPIN3877;predicted_E_fasciculatus_M_contig203_6735_1_vs_UNPIN3877;predicted_C_linearis_contig176_4136_1_vs_UNPIN3877;predicted_P_fluviatile_contig89_14998_1_vs_UNPIN3877;predicted_E_fasciculatus_M_contig203_6765_1_vs_UNPIN3877;predicted_A_nodosum_M_contig2489_13_1_vs_UNPIN3877;predicted_D_dichotoma_M_contig2075_6720_1_vs_UNPIN3877;predicted_S_ischiensis_contig110_2400_1_vs_UNPIN3877;predicted_C_linearis_contig159_3538_1_vs_UNPIN3877;predicted_P_fluviatile_contig89_14997_1_vs_UNPIN3877;predicted_C_linearis_contig152_3447_1_vs_UNPIN3877, UNPIN1236CG0010, predicted_Ecto_sp6_S_contig35_10325_1_vs_LG00;predicted_E_siliculosus_1a_M_contig25_7740_1_vs_LG26;predicted_C_linearis_contig111_1497_1_vs_LG26;predicted_E_fasciculatus_M_contig47_13573_1_vs_LG00;predicted_S_promiscuus_M_contig22_6479_1_vs_LG00;predicted_C_linearis_contig21_5490_1_vs_LG00;predicted_E_crouaniorum_2c_M_contig3_9193_1_vs_LG00;predicted_E_fasciculatus_M_contig158_4333_1_vs_LG26;predicted_E_crouaniorum_2c_M_contig22_6719_1_vs_LG26;predicted_S_promiscuus_M_contig21_6280_1_vs_LG26;predicted_S_latissima_F_contig89_16737_1_vs_LG26;predicted_E_siliculosus_1a_M_contig58_13593_1_vs_LG00;predicted_Ecto_sp6_S_contig142_3728_1_vs_LG26, UNPIN0054CG0100, UNPIN0031CG0130, UNPIN0484CG0140, UNPIN0186CG0070, UNPIN0014CG0330, UNPIN0113CG0300, UNPIN0752CG0040, UNPIN0113CG0340

Subsystem: 3,8-divinyl-chlorophyllide a biosynthesis III (aerobic, light independent)